One subsystem of EMBL GEMs Microterricola viridarii ERGS5 02, a genome-scale metabolic model of Microterricola viridarii ERGS5 02: 3 reactions and 3 genes.
The model file names no subsystems; reactions are grouped by the subsystem or pathway that their identifiers have in BiGG, VMH, KEGG or MetaCyc, so a group may be only a fragment of its pathway.

- H2O + Cellobiose => 2 D-Glucose in the cytosol. Beta-glucosidase (EC 3.2.1.74), encoded by WP_067227303.1 or WP_067231046.1.
- H2O + Alpha,alpha'-Trehalose 6-phosphate => D-Fructose + D-Glucose 6-phosphate in the cytosol. Beta-fructofuranosidase, no gene assigned.
- H2O + Maltose => 2 D-Glucose in the cytosol. Alpha glucosidase (EC 3.2.1.20), encoded by WP_067229924.1.

Subsystem: Starch and sucrose metabolism